Propanoate metabolism in Gardnerella kenyensis
Subsystem of 2026100.4 (emmamglass/bacterialvaginosis_interactions), a genome-scale metabolic model of Gardnerella kenyensis. It holds 4 reactions and 4 genes.
The model file names no subsystems; reactions are grouped by the subsystem or pathway that their identifiers have in BiGG, VMH, KEGG or MetaCyc, so a group may be only a fragment of its pathway.
The model names genes by KEGG entries, such as gva:HMPREF0424_0663. These are probably homologs, not this organism's own genes.

- 2-Hydroxybutyrate + NAD <-> NADH + H+ + 2-Oxobutyrate in the cytosol. 2-Hydroxybutyrate:NAD+ oxidoreductase (EC 1.1.1.27), encoded by gva:HMPREF0424_0663.
- CoA + 2-Oxobutyrate <-> Formate + Propionyl-CoA in the cytosol. 2-Oxobutanoate formate lyase (EC 2.3.1.-, 2.3.1.54), encoded by gvg:HMPREF0421_20633.
- Propionyl-CoA + Phosphate <-> Propionyl phosphate + CoA in the cytosol. PTAALT-RXN (EC 2.3.1.-, 2.3.1.222, 2.3.1.8), encoded by gva:HMPREF0424_0624.
- Propionate + ATP <-> ADP + Propionyl phosphate in the cytosol. ATP:propanoate phosphotransferase (EC 2.7.2.1, 2.7.2.15), encoded by gva:HMPREF0424_0623.